MapMan bin: Cellular respiration > oxidative phosphorylation > ATP synthase complex > membrane MF0 subcomplex > subunit ATP6
Species: Solanum lycopersicum
Database: MapMan bin assignment (PLAZA 5.0)
Identifier: 2.4.6.1.7
Parent bin: Cellular respiration > oxidative phosphorylation > ATP synthase complex > membrane MF0 subcomplex

Genes assigned to this bin (2):
- Solyc11g005050.2
- Solyc06g060080.2
